# Chromatin organisation > post-translational histone modification > histone acetylation

Organism: Oryza sativa ssp. indica
Source: MapMan bin assignment (PLAZA 5.0)

Chromatin organisation > post-translational histone modification > histone acetylation > NuA4 histone acetyltransferase complex (17):
- OsR498G0815135700.01
- OsR498G0511266300.01
- OsR498G0916929800.01
- OsR498G0714791600.01
- OsR498G0815305000.01
- OsR498G0407412900.01
- OsR498G0611593100.01
- OsR498G0511447400.01
- OsR498G0511169800.01
- OsR498G0713626200.01
- OsR498G0100488100.01
- OsR498G0305218500.01
- OsR498G0815826400.01
- OsR498G0102291300.01
- OsR498G1120320200.01
- OsR498G0714853000.01
- OsR498G0611743800.01

Chromatin organisation > post-translational histone modification > histone acetylation > histone acetyltransferase (HAC/HPCAT) (3):
- OsR498G0100539200.01
- OsR498G0202926300.01
- OsR498G0613272200.01

Identifier: 12.3.1
Parent bin: Chromatin organisation > post-translational histone modification
Child terms with annotated genes: Chromatin organisation > post-translational histone modification > histone acetylation > NuA4 histone acetyltransferase complex (17); Chromatin organisation > post-translational histone modification > histone acetylation > histone acetyltransferase (HAC/HPCAT) (3)
